L-valine biosynthesis in Mobiluncus holmesii ATCC 35242

Class: Amino-acid biosynthesis. Proteins placed by automatic annotation (unreviewed entries).

Sub-pathway: L-valine from pyruvate
Step 1 of 4: acetolactate synthase (EC 2.2.1.6). Genes: ilvN (HMPREF0576_0906, E6M3S3), ilvB (HMPREF0576_0907, E6M3S4)
  2 pyruvate + H(+) = (2S)-2-acetolactate + CO2 [RHEA:25249]
Step 2 of 4: ketol-acid reductoisomerase (NADP(+)) (EC 1.1.1.86); ketol-acid reductoisomerase [NAD(P)(+)] (EC 1.1.1.383). Genes: ilvC (HMPREF0576_0905, E6M3S2)
  (2R)-2,3-dihydroxy-3-methylbutanoate + NADP(+) = (2S)-2-acetolactate + NADPH + H(+) [RHEA:22068]
  (2R,3R)-2,3-dihydroxy-3-methylpentanoate + NADP(+) = (S)-2-ethyl-2-hydroxy-3-oxobutanoate + NADPH + H(+) [RHEA:13493]
Step 3 of 4: dihydroxy-acid dehydratase (EC 4.2.1.9). Genes: ilvD (HMPREF0576_1108, E6M4C6)
  (2R)-2,3-dihydroxy-3-methylbutanoate = 3-methyl-2-oxobutanoate + H2O [RHEA:24809]
  (2R,3R)-2,3-dihydroxy-3-methylpentanoate = (S)-3-methyl-2-oxopentanoate + H2O [RHEA:27694]
Step 4 of 4: branched-chain-amino-acid transaminase (EC 2.6.1.42). Genes: ilvE (HMPREF0576_0902, E6M3R9)
  L-isoleucine + 2-oxoglutarate = (S)-3-methyl-2-oxopentanoate + L-glutamate [RHEA:24801]
  L-valine + 2-oxoglutarate = 3-methyl-2-oxobutanoate + L-glutamate [RHEA:24813]
  L-leucine + 2-oxoglutarate = 4-methyl-2-oxopentanoate + L-glutamate [RHEA:18321]
